Pathway: Nucleotide excision repair - Marivirga salinarum
KEGG pathway msaa03420
Organism: Marivirga salinarum (Prokaryotes > Bacteria > Bacteroidota > Marivirga)
Projected from a reference pathway through KEGG orthologs, so not all of it need apply to this organism.
Only part of this genome's gene assignments is listed here.
Class: Genetic Information Processing > Replication and repair

## Genes
ligA (QYS49_37860): DNA ligase (NAD+) [K01972; EC 6.5.1.2]
polA (QYS49_12460): DNA polymerase I [K02335; EC 2.7.7.7]
uvrC (QYS49_03300): excinuclease ABC subunit C [K03703]
mfd (QYS49_32620): transcription-repair coupling factor (superfamily II helicase) [K03723; EC 5.6.2.4]
